# One carbon pool by folate - Pestalotiopsis fici
KEGG pathway pfy00670
Organism: Pestalotiopsis fici (Eukaryotes > Fungi > Ascomycetes > Sordariomycetes)
Genes are placed on KEGG's reference pathway by orthology. The organism may not use every step.
Class: Metabolism > Metabolism of cofactors and vitamins

C1-unit interconversion, eukaryotes (module M00141, complete in this genome)
1) Tetrahydrofolate <=> 5,10-Methylenetetrahydrofolate. 5,10-Methylenetetrahydrofolate + Glycine + H2O <=> Tetrahydrofolate + L-Serine (R00945, EC 2.1.2.1). Catalysed by glycine hydroxymethyltransferase: PFICI_03095, PFICI_12392.
2) 5,10-Methylenetetrahydrofolate <=> 5,10-Methenyltetrahydrofolate. 5,10-Methylenetetrahydrofolate + NADP+ <=> 5,10-Methenyltetrahydrofolate + NADPH (R01220, EC 1.5.1.5). Catalysed by methylenetetrahydrofolate dehydrogenase (NADP+) / methenyltetrahydrofolate cyclohydrolase / formyltetrahydrofolate synthetase: PFICI_06587. Alternatively: 5,10-Methylenetetrahydrofolate + NAD+ <=> 5,10-Methenyltetrahydrofolate + NADH (R01218, EC 1.5.1.15). Catalysed by methylenetetrahydrofolate dehydrogenase (NAD+): PFICI_01157.
3) 5,10-Methenyltetrahydrofolate <=> 10-Formyltetrahydrofolate. 5,10-Methenyltetrahydrofolate + H2O <=> 10-Formyltetrahydrofolate + H+ (R01655, EC 3.5.4.9). Catalysed by methylenetetrahydrofolate dehydrogenase (NADP+) / methenyltetrahydrofolate cyclohydrolase / formyltetrahydrofolate synthetase: PFICI_06587.
4) 10-Formyltetrahydrofolate <=> Tetrahydrofolate. Tetrahydrofolate + Formate + ATP <=> ADP + Orthophosphate + 10-Formyltetrahydrofolate (R00943, EC 6.3.4.3). Catalysed by methylenetetrahydrofolate dehydrogenase (NADP+) / methenyltetrahydrofolate cyclohydrolase / formyltetrahydrofolate synthetase: PFICI_06587.

Methionine degradation (module M00035, complete in this genome)
1) L-Methionine => S-Adenosyl-L-methionine. Orthophosphate + Diphosphate + S-Adenosyl-L-methionine <=> ATP + L-Methionine + H2O (R00177, EC 2.5.1.6). Catalysed by S-adenosylmethionine synthetase: PFICI_01344.
2) S-Adenosyl-L-methionine => S-Adenosyl-L-homocysteine. S-Adenosyl-L-methionine + DNA cytosine <=> S-Adenosyl-L-homocysteine + 5-Methylcytosine in DNA (R04858, EC 2.1.1.37). Catalysed by DNA (cytosine-5)-methyltransferase 1: PFICI_08429, PFICI_10523, PFICI_12535.
3) S-Adenosyl-L-homocysteine => L-Homocysteine. S-Adenosyl-L-homocysteine + H2O <=> Adenosine + L-Homocysteine (R00192, EC 3.13.2.1). Catalysed by adenosylhomocysteinase: PFICI_15379.
4) L-Serine + L-Homocysteine => L-Cystathionine. L-Serine + L-Homocysteine <=> L-Cystathionine + H2O (R01290, EC 4.2.1.22). Catalysed by cystathionine beta-synthase: PFICI_07964.

Further reactions
  L-Cystathionine => L-Cysteine. L-Cystathionine + H2O <=> L-Cysteine + Ammonia + 2-Oxobutanoate (R01001, EC 4.4.1.1). Catalysed by cystathionine gamma-lyase: PFICI_01172.
  Betaine aldehyde => Betaine. Betaine aldehyde + NAD+ + H2O <=> Betaine + NADH + 2 H+ (R02565, EC 1.2.1.8). Catalysed by betaine-aldehyde dehydrogenase: PFICI_07075.
  Betaine aldehyde => Betaine. Betaine aldehyde + NADP+ + H2O <=> Betaine + NADPH + 2 H+ (R02566, EC 1.2.1.8). Catalysed by betaine-aldehyde dehydrogenase: PFICI_07075.
  Tetrahydrofolate + N,N-Dimethylglycine => 5,10-Methylenetetrahydrofolate + Sarcosine. N,N-Dimethylglycine + Tetrahydrofolate + Oxygen <=> Sarcosine + 5,10-Methylenetetrahydrofolate + Hydrogen peroxide (R01564, EC 1.5.3.10). Catalysed by dimethylglycine oxidase: PFICI_10893.
  Tetrahydrofolate <=> 5,10-Methylenetetrahydrofolate. [Protein]-S8-aminomethyldihydrolipoyllysine + Tetrahydrofolate <=> Dihydrolipoylprotein + 5,10-Methylenetetrahydrofolate + Ammonia (R04125, EC 2.1.2.10). Catalysed by glycine cleavage system T protein (aminomethyltransferase): PFICI_01503.
  5,10-Methylenetetrahydrofolate => 5-Methyltetrahydrofolate. 5-Methyltetrahydrofolate + NADP+ <=> 5,10-Methylenetetrahydrofolate + NADPH + H+ (R01224, EC 1.5.1.53). Catalysed by methylenetetrahydrofolate reductase (NADPH): PFICI_05432, PFICI_08066.
  5,10-Methylenetetrahydrofolate <=> Dihydrofolate. dUMP + 5,10-Methylenetetrahydrofolate <=> Dihydrofolate + dTMP (R02101, EC 2.1.1.45). Catalysed by thymidylate synthase: PFICI_04582.
  Dihydrofolate <=> Tetrahydrofolate. Tetrahydrofolate + NAD+ <=> Dihydrofolate + NADH + H+ (R00936, EC 1.5.1.3). Catalysed by dihydrofolate reductase: PFICI_08133.
  Dihydrofolate <=> Tetrahydrofolate. Tetrahydrofolate + NADP+ <=> Dihydrofolate + NADPH + H+ (R00939, EC 1.5.1.3). Catalysed by dihydrofolate reductase: PFICI_08133.
  5,10-Methenyltetrahydrofolate => Folinic acid. Folinic acid <=> 5,10-Methenyltetrahydrofolate + H2O (R02300, EC 2.1.2.10). Catalysed by glycine cleavage system T protein (aminomethyltransferase): PFICI_01503.
  Folinic acid => 5,10-Methenyltetrahydrofolate. ATP + Folinic acid + H+ <=> ADP + Orthophosphate + 5,10-Methenyltetrahydrofolate (R02301, EC 6.3.3.2). Catalysed by 5-formyltetrahydrofolate cyclo-ligase: PFICI_04437, PFICI_06794.
  5,10-Methenyltetrahydrofolate => Tetrahydrofolate. 5'-Phosphoribosylglycinamide + 5,10-Methenyltetrahydrofolate + H2O <=> 5'-Phosphoribosyl-N-formylglycinamide + Tetrahydrofolate (R04326, EC 2.1.2.2). Catalysed by phosphoribosylglycinamide formyltransferase: PFICI_11441.
  10-Formyltetrahydrofolate => Tetrahydrofolate. 10-Formyltetrahydrofolate + H2O <=> Formate + Tetrahydrofolate (R00944, EC 3.5.1.10). Catalysed by formyltetrahydrofolate deformylase: PFICI_10756.
  10-Formyltetrahydrofolate <=> Tetrahydrofolate. 10-Formyltetrahydrofolate + 5'-Phosphoribosylglycinamide <=> Tetrahydrofolate + 5'-Phosphoribosyl-N-formylglycinamide (R04325, EC 2.1.2.2). Catalysed by phosphoribosylglycinamide formyltransferase: PFICI_11441.
  10-Formyltetrahydrofolate <=> Tetrahydrofolate. 10-Formyltetrahydrofolate + 1-(5'-Phosphoribosyl)-5-amino-4-imidazolecarboxamide <=> Tetrahydrofolate + 1-(5'-Phosphoribosyl)-5-formamido-4-imidazolecarboxamide (R04560, EC 2.1.2.3). Catalysed by phosphoribosylaminoimidazolecarboxamide formyltransferase / IMP cyclohydrolase: PFICI_00832.
  L-Homocysteine => L-Methionine. S-Methyl-L-methionine + L-Homocysteine <=> 2 L-Methionine (R11063, EC 2.1.1.10). Catalysed by homocysteine S-methyltransferase: PFICI_04197.
  Folate => Tetrahydrofolate. Tetrahydrofolate + 2 NAD+ <=> Folate + 2 NADH + 2 H+ (R00937, EC 1.5.1.3). Catalysed by dihydrofolate reductase: PFICI_08133.
  Folate => Tetrahydrofolate. Tetrahydrofolate + 2 NADP+ <=> Folate + 2 NADPH + 2 H+ (R00940, EC 1.5.1.3). Catalysed by dihydrofolate reductase: PFICI_08133.
  Folate <=> Dihydrofolate. Dihydrofolate + NAD+ <=> Folate + NADH + H+ (R02235, EC 1.5.1.3). Catalysed by dihydrofolate reductase: PFICI_08133.
  Folate <=> Dihydrofolate. Dihydrofolate + NADP+ <=> Folate + NADPH + H+ (R02236, EC 1.5.1.3). Catalysed by dihydrofolate reductase: PFICI_08133.

Other genes on the map
  PFICI_13767: hypothetical protein [K00281; EC 1.4.4.2]
  PFICI_03506: Dihydrolipoyl dehydrogenase [K00382; EC 1.8.1.4]
  PFICI_04195: hypothetical protein [K02437]

Modules complete in this genome
  Methionine degradation (M00035)
  C1-unit interconversion, eukaryotes (M00141)
  Cysteine biosynthesis, homocysteine + serine => cysteine (M00338)
  Glycine cleavage system (M00621)
